Organism: Clostridium bovifaecis. Proteins placed by automatic annotation (unreviewed entries).

Sub-pathway: L-leucine from 3-methyl-2-oxobutanoate
Step 4 of 4: branched-chain-amino-acid transaminase (EC 2.6.1.42). Genes: ilvE (GOM49_07075, A0A6I6FAV3)
  L-valine + 2-oxoglutarate = 3-methyl-2-oxobutanoate + L-glutamate [RHEA:24813]
  L-leucine + 2-oxoglutarate = 4-methyl-2-oxopentanoate + L-glutamate [RHEA:18321]
  L-isoleucine + 2-oxoglutarate = (S)-3-methyl-2-oxopentanoate + L-glutamate [RHEA:24801]

Pathway: L-leucine biosynthesis (amino-acid biosynthesis) in Clostridium bovifaecis.
